Organism: Grantiella picta. Proteins placed by automatic annotation (unreviewed entries).

Sub-pathway: isocitrate from oxaloacetate
Step 1 of 2: citrate synthase (unknown stereospecificity) (EC 2.3.3.16); citrate (Si)-synthase (EC 2.3.3.1). Genes: Cs (GRAPIC_R06901, A0A7K6E3B5)
  oxaloacetate + acetyl-CoA + H2O = citrate + CoA + H(+) [RHEA:16845]
Step 2 of 2: aconitate hydratase (EC 4.2.1.3). Genes: Aco2 (GRAPIC_R03200, A0A7K6EY79)
  citrate = D-threo-isocitrate [RHEA:10336]

Sub-pathway: succinate from succinyl-CoA (ligase route)
Step 1 of 1: succinate--CoA ligase (ADP-forming) (EC 6.2.1.5). Genes: Sucla2 (GRAPIC_R13864, A0A7K6EKD0)
  succinate + ATP + CoA = succinyl-CoA + ADP + phosphate [RHEA:17661]
Step 1 of 1: succinate--CoA ligase (GDP-forming) (EC 6.2.1.4). Genes: Suclg2 (GRAPIC_R03622, A0A7K6ET08)
  GTP + succinate + CoA = succinyl-CoA + GDP + phosphate [RHEA:22120]

Sub-pathway: fumarate from succinate (eukaryal route)
Step 1 of 1: succinate dehydrogenase (EC 1.3.5.1). Genes: Sdhb (GRAPIC_R14465, A0A7K6ETW3)
  a quinone + succinate = fumarate + a quinol [RHEA:40523]

Sub-pathway: (S)-malate from fumarate
Step 1 of 1: fumarate hydratase (EC 4.2.1.2). Genes: Fh (GRAPIC_R01341, A0A7K6EZX0)
  (S)-malate = fumarate + H2O [RHEA:12460]

Pathway: tricarboxylic acid cycle (carbohydrate metabolism) in Grantiella picta.
